Taurine and hypotaurine metabolism - Sporisorium graminicola
KEGG pathway sgra00430
Organism: Sporisorium graminicola (Eukaryotes > Fungi > Basidiomycetes > Ustilaginomycetes)
Derived from the reference map by orthology, which does not show that the pathway is active here.
Class: Metabolism > Metabolism of other amino acids

Reactions
* L-Cysteate => Taurine. L-Cysteate <=> Taurine + CO2 (R01682, EC 4.1.1.15). Catalysed by glutamate decarboxylase: EX895_003545, EX895_004981.
* L-Glutamate => 2-Oxoglutarate. L-Glutamate + NAD+ + H2O <=> 2-Oxoglutarate + Ammonia + NADH + H+ (R00243, EC 1.4.1.2). Catalysed by glutamate dehydrogenase: EX895_003467.
* Taurine => 5-L-Glutamyl-taurine. (5-L-Glutamyl)-peptide + Taurine <=> Peptide + 5-L-Glutamyl-taurine (R01687, EC 2.3.2.2). Catalysed by gamma-glutamyltranspeptidase / glutathione hydrolase: EX895_004975, EX895_005064; gamma-glutamyltranspeptidase / glutathione hydrolase / leukotriene-C4 hydrolase: EX895_003364.
* 3-Sulfino-L-alanine => Hypotaurine. 3-Sulfino-L-alanine <=> Hypotaurine + CO2 (R02466, EC 4.1.1.15). Catalysed by glutamate decarboxylase: EX895_003545, EX895_004981.
